Tyrosine metabolism - Bacillus wiedmannii
KEGG pathway bwd00350
Organism: Bacillus wiedmannii (Prokaryotes > Bacteria > Bacilli > Bacillus)
Genes are placed on KEGG's reference pathway by orthology. The organism may not use every step.
Class: Metabolism > Amino acid metabolism

Tyrosine degradation, tyrosine => homogentisate (module M00044, partly present):
Step 1: L-Tyrosine => 3-(4-Hydroxyphenyl)pyruvate. L-Tyrosine + 2-Oxoglutarate <=> 3-(4-Hydroxyphenyl)pyruvate + L-Glutamate (R00734, EC 2.6.1.1, 2.6.1.9). Catalysed by aspartate aminotransferase: CT694_08545; histidinol-phosphate aminotransferase: CT694_08400, CT694_15785. Alternatively: L-Tyrosine + H2O + Oxygen <=> 3-(4-Hydroxyphenyl)pyruvate + Ammonia + Hydrogen peroxide (R00729, EC 1.4.3.2). Catalysed by L-amino-acid oxidase: CT694_10540, CT694_11000.
Step 2: 3-(4-Hydroxyphenyl)pyruvate => Homogentisate. 3-(4-Hydroxyphenyl)pyruvate + Oxygen <=> Homogentisate + CO2 (R02521, EC 1.13.11.27). Catalysed by 4-hydroxyphenylpyruvate dioxygenase: hppD (CT694_01330).
Step 3: Homogentisate => 4-Maleylacetoacetate. Homogentisate + Oxygen <=> 4-Maleylacetoacetate (R02519, EC 1.13.11.5). Catalysed by homogentisate 1,2-dioxygenase: CT694_01340.
Step 4: 4-Maleylacetoacetate => 4-Fumarylacetoacetate. Reaction R03181. No gene is listed for this step.
Step 5: 4-Fumarylacetoacetate => Acetoacetate + Fumarate. Reaction R01364. No gene is listed for this step.

Further reactions:
  L-Tyrosine => 3,4-Dihydroxy-L-phenylalanine. L-Tyrosine + Oxygen <=> 3,4-Dihydroxy-L-phenylalanine + H2O (R00731, EC 1.14.18.1). Catalysed by tyrosinase: CT694_10280.
  3,4-Dihydroxyphenylacetate => Homovanillate. S-Adenosyl-L-methionine + 3,4-Dihydroxyphenylacetate <=> S-Adenosyl-L-homocysteine + Homovanillate (R03304, EC 2.1.1.6). Catalysed by catechol O-methyltransferase: CT694_10720.
  5,6-Dihydroxyindole => Indole-5,6-quinone. 2 5,6-Dihydroxyindole + Oxygen <=> 2 Indole-5,6-quinone + 2 H2O (R04884, EC 1.14.18.1). Catalysed by tyrosinase: CT694_10280.
  L-Tyrosine <=> Phenol. L-Tyrosine + H2O <=> Phenol + Pyruvate + Ammonia (R00728, EC 4.1.99.2). Catalysed by tyrosine phenol-lyase: CT694_33960.
  4-Hydroxyphenylacetaldehyde => 4-Hydroxyphenylethanol. 4-Hydroxyphenylethanol + NAD+ <=> 4-Hydroxyphenylacetaldehyde + NADH + H+ (R04304, EC 1.1.1.90). Catalysed by aryl-alcohol dehydrogenase: CT694_19385.
  L-Tyrosine => Dopaquinone. 3,4-Dihydroxy-L-phenylalanine + L-Tyrosine + Oxygen <=> Dopaquinone + 3,4-Dihydroxy-L-phenylalanine + H2O (R02078, EC 1.14.18.1). Catalysed by tyrosinase: CT694_10280.
  Succinate semialdehyde => Succinate. Succinate semialdehyde + NAD+ + H2O <=> Succinate + NADH + H+ (R00713, EC 1.2.1.16). Catalysed by succinate-semialdehyde dehydrogenase / glutarate-semialdehyde dehydrogenase: gabD (CT694_01965).
  Succinate semialdehyde => Succinate. Succinate semialdehyde + NADP+ + H2O <=> Succinate + NADPH + H+ (R00714, EC 1.2.1.16, 1.2.1.79). Catalysed by succinate-semialdehyde dehydrogenase / glutarate-semialdehyde dehydrogenase: gabD.
  Dopamine => 3-Methoxytyramine. S-Adenosyl-L-methionine + Dopamine <=> S-Adenosyl-L-homocysteine + 3-Methoxytyramine (R04301, EC 2.1.1.6). Catalysed by catechol O-methyltransferase: CT694_10720.
  3,4-Dihydroxymandelate <=> 3-Methoxy-4-hydroxymandelate. S-Adenosyl-L-methionine + 3,4-Dihydroxymandelate <=> S-Adenosyl-L-homocysteine + 3-Methoxy-4-hydroxymandelate (R04887, EC 2.1.1.6). Catalysed by catechol O-methyltransferase: CT694_10720.
  L-Noradrenaline => L-Normetanephrine. S-Adenosyl-L-methionine + L-Noradrenaline <=> S-Adenosyl-L-homocysteine + L-Normetanephrine (R02534, EC 2.1.1.6). Catalysed by catechol O-methyltransferase: CT694_10720.
  L-Adrenaline => L-Metanephrine. S-Adenosyl-L-methionine + L-Adrenaline <=> S-Adenosyl-L-homocysteine + L-Metanephrine (R02920, EC 2.1.1.6). Catalysed by catechol O-methyltransferase: CT694_10720.
  3,4-Dihydroxyphenylethyleneglycol <=> 3,4-Dihydroxymandelaldehyde. 3,4-Dihydroxyphenylethyleneglycol + NAD+ <=> 3,4-Dihydroxymandelaldehyde + NADH + H+ (R04880, EC 1.1.1.1). Catalysed by S-(hydroxymethyl)glutathione dehydrogenase / alcohol dehydrogenase: CT694_16570; acetaldehyde dehydrogenase / alcohol dehydrogenase: CT694_23480, CT694_31910; alcohol dehydrogenase, propanol-preferring: CT694_12030.
  3,4-Dihydroxyphenylethyleneglycol => 3-Methoxy-4-hydroxyphenylethyleneglycol. S-Adenosyl-L-methionine + 3,4-Dihydroxyphenylethyleneglycol <=> S-Adenosyl-L-homocysteine + 3-Methoxy-4-hydroxyphenylethyleneglycol (R04881, EC 2.1.1.6). Catalysed by catechol O-methyltransferase: CT694_10720.
